Organism: Pseudothermotoga thermarum DSM 5069. Proteins placed by automatic annotation (unreviewed entries).

Other members. Genes: efp (Theth_1577, F7YVH5)

Pathway: polypeptide chain elongation (protein biosynthesis) in Pseudothermotoga thermarum DSM 5069.
